Organism: Novacetimonas maltaceti. Proteins placed by automatic annotation (unreviewed entries).

Sub-pathway: menaquinol from 1,4-dihydroxy-2-naphthoate
Step 2 of 2: demethylmenaquinone methyltransferase (EC 2.1.1.163); 2-methoxy-6-polyprenyl-1,4-benzoquinol methylase (EC 2.1.1.201). Genes: ubiE (KMAL_02860, A0A2S3W570)
  a 2-demethylmenaquinol + S-adenosyl-L-methionine = a menaquinol + S-adenosyl-L-homocysteine + H(+) [RHEA:42640]
  a 2-methoxy-6-(all-trans-polyprenyl)benzene-1,4-diol + S-adenosyl-L-methionine = a 5-methoxy-2-methyl-3-(all-trans-polyprenyl)benzene-1,4-diol + S-adenosyl-L-homocysteine + H(+) [RHEA:28286]

Pathway: menaquinone biosynthesis (quinol/quinone metabolism) in Novacetimonas maltaceti.
